Menaquinone biosynthesis in Teredinibacter turnerae T7901

Genome GCF_000023025.1 (Gammaproteobacteria); 10 of 12 orthologous groups present.

- MenF, Isochorismate synthase (COG1169; EC 5.4.4.2): TERTU_RS12055 (WP_015819873.1, 462 aa), TERTU_RS18045 (WP_015819844.1, 394 aa)
  chorismate = isochorismate
- MenD, 2-succinyl-5-enolpyruvyl-6-hydroxy-3-cyclohexene-1-carboxylate synthase (COG1165; EC 2.2.1.9): TERTU_RS12050 (WP_015820187.1, 564 aa)
  isochorismate + 2-oxoglutarate + H(+) = 5-enolpyruvoyl-6-hydroxy-2-succinyl-cyclohex-3-ene-1-carboxylate + CO2
- MenH, 2-succinyl-6-hydroxy-2,4-cyclohexadiene-1-carboxylate synthase (COG0596; EC 4.2.99.20): TERTU_RS00665 (WP_015819841.1, 257 aa), TERTU_RS01420 (WP_015817953.1, 258 aa), TERTU_RS02165 (WP_015817744.1, 570 aa), TERTU_RS02460 (WP_015819594.1, 320 aa), TERTU_RS05600 (WP_228378274.1, 275 aa), TERTU_RS10265 (WP_015818098.1, 280 aa), TERTU_RS10470 (WP_015817893.1, 360 aa), TERTU_RS11145 (WP_015818091.1, 299 aa), TERTU_RS12045 (WP_015820802.1, 250 aa), TERTU_RS12665 (WP_015817523.1, 279 aa), TERTU_RS14070 (WP_015817171.1, 525 aa), TERTU_RS14135 (WP_015816863.1, 323 aa), TERTU_RS17175 (WP_015820492.1, 251 aa), TERTU_RS18740 (WP_015820385.1, 352 aa), TERTU_RS20130 (WP_015820592.1, 523 aa)
  5-enolpyruvoyl-6-hydroxy-2-succinyl-cyclohex-3-ene-1-carboxylate = (1R,6R)-6-hydroxy-2-succinyl-cyclohexa-2,4-diene-1-carboxylate + pyruvate
- MenC, O-succinylbenzoate synthase (COG1441; EC 4.2.1.113): TERTU_RS12035 (WP_015818031.1, 323 aa)
  (1R,6R)-6-hydroxy-2-succinyl-cyclohexa-2,4-diene-1-carboxylate = 2-succinylbenzoate + H2O
- MenE/FadK, O-succinylbenzoic acid-CoA ligase (COG0318; EC 6.2.1.26): TERTU_RS08410 (WP_041590142.1, 540 aa), TERTU_RS09975 (WP_015820200.1, 642 aa), TERTU_RS10115 (WP_015818632.1, 659 aa), TERTU_RS10525 (WP_015818306.1, 1286 aa), TERTU_RS12030 (WP_015818436.1, 462 aa), TERTU_RS12660 (WP_015820967.1, 520 aa), TERTU_RS20045 (WP_015820651.1, 485 aa)
  2-succinylbenzoate + ATP + CoA = 2-succinylbenzoyl-CoA + AMP + diphosphate
- MenB, 1,4-dihydroxy-2-naphthoyl-CoA synthase (COG0447; EC 4.1.3.36): TERTU_RS12040 (WP_015817459.1, 282 aa)
  2-succinylbenzoyl-CoA + H(+) = 1,4-dihydroxy-2-naphthoyl-CoA + H2O
- FadM, 1,4-dihydroxy-2-naphthoyl-CoA hydrolase (COG0824; EC 3.1.2.28): TERTU_RS14535 (WP_015819493.1, 139 aa), TERTU_RS15200 (WP_015819730.1, 137 aa)
  1,4-dihydroxy-2-naphthoyl-CoA + H2O = 1,4-dihydroxy-2-naphthoate + CoA + H(+)
- MenA, 1,4-dihydroxy-2-naphthoate polyprenyltransferase (COG1575; EC 2.5.1.74): TERTU_RS08185 (WP_015818402.1, 306 aa)
  an all-trans-polyprenyl diphosphate + 1,4-dihydroxy-2-naphthoate + H(+) = a 2-demethylmenaquinol + CO2 + diphosphate
- Add, 6-amino-6-deoxyfutalosine deaminase (COG1816; EC 3.5.4.40): TERTU_RS08975 (WP_015818132.1, 469 aa), TERTU_RS14290 (WP_015820759.1, 334 aa)
  6-amino-6-deoxyfutalosine + H2O + H(+) = futalosine + NH4(+)
- MtnN, Futalosine hydrolase (COG0775; EC 3.2.2.26): TERTU_RS14340 (WP_015820659.1, 218 aa)
  futalosine + H2O = dehypoxanthine futalosine + hypoxanthine
Not found in this genome: MqnA (COG1427), MqnD (COG2107)
